Organism: Planifilum fulgidum. Proteins placed by automatic annotation (unreviewed entries).

Sub-pathway: protein N(6)-(lipoyl)lysine from octanoyl-[acyl-carrier-protein]
Step 1 of 2: lipoyl(octanoyl) transferase (EC 2.3.1.181). Genes: lipB (SAMN04488025_10443, A0A1I2LAI1), lipB (SAMN04488025_108119, A0A1I2MQV0)
  octanoyl-[ACP] + L-lysyl-[protein] = N(6)-octanoyl-L-lysyl-[protein] + holo-[ACP] + H(+) [RHEA:17665]

Pathway: protein lipoylation via endogenous pathway (protein modification) in Planifilum fulgidum.
